# RNA processing > RNA surveillance > exosome complex > EXO9 core complex > component RRP42

Organism: Helianthus annuus
Source: MapMan bin assignment (PLAZA 5.0)

Genes assigned to this bin (2):
- HanXRQChr04g0126541
- HanXRQChr17g0537591

Identifier: 16.4.1.1.3
Parent bin: RNA processing > RNA surveillance > exosome complex > EXO9 core complex
